Pentose phosphate pathway in Henriciella barbarensis

Class: Carbohydrate degradation. Proteins placed by automatic annotation (unreviewed entries).

Sub-pathway: D-ribose 5-phosphate from D-ribulose 5-phosphate (non-oxidative stage)
Step 1 of 1: ribose-5-phosphate isomerase (EC 5.3.1.6). Genes: rpiA (D1224_11085, A0A399QTI1)
  aldehydo-D-ribose 5-phosphate = D-ribulose 5-phosphate [RHEA:14657]

Sub-pathway: D-glyceraldehyde 3-phosphate and beta-D-fructose 6-phosphate from D-ribose 5-phosphate and D-xylulose 5-phosphate (non-oxidative stage)
Step 2 of 3: transaldolase (EC 2.2.1.2). Genes: fsa (D1224_07750, A0A399R1M8)
  D-sedoheptulose 7-phosphate + D-glyceraldehyde 3-phosphate = D-erythrose 4-phosphate + beta-D-fructose 6-phosphate [RHEA:17053]

Sub-pathway: D-ribulose 5-phosphate from D-glucose 6-phosphate (oxidative stage)
Step 1 of 3: glucose-6-phosphate dehydrogenase (NADP(+)) (EC 1.1.1.49); glucose-6-phosphate dehydrogenase [NAD(P)(+)] (EC 1.1.1.363). Genes: zwf (D1224_13425, A0A399QR75)
  D-glucose 6-phosphate + NADP(+) = 6-phospho-D-glucono-1,5-lactone + NADPH + H(+) [RHEA:15841]
Step 2 of 3: 6-phosphogluconolactonase (EC 3.1.1.31). Genes: pgl (D1224_00010, A0A399R9V6)
  6-phospho-D-glucono-1,5-lactone + H2O = 6-phospho-D-gluconate + H(+) [RHEA:12556]
